Complex: Predicted complex FABP4-SCG5
Organism: Homo sapiens
Complex Portal accession: CPX-19982

Components:
1. SCG5 (Neuroendocrine protein 7B2, UniProt P05408)
2. FABP4 (Fatty acid-binding protein, adipocyte, UniProt P15090)

hu.MAP: huMAP3_12995.1
Evidence: machine learning method evidence used in automatic assertion (ECO:0008004)